Protein biosynthesis > organelle machinery > mitochondrial ribosome > large ribosomal subunit proteome > component mtRPL19
Zea mays, MapMan bin assignment (PLAZA 5.0)

Identifier: 17.7.1.1.18
Parent bin: Protein biosynthesis > organelle machinery > mitochondrial ribosome > large ribosomal subunit proteome

Genes assigned to this bin (1):
- LOC100381882 (50S ribosomal protein L19, chloroplastic-like)
